A KEGG organism pathway
Organism: Spiroplasma chinense (Prokaryotes > Bacteria > Mycoplasmatota > Spiroplasma)
Projected from a reference pathway through KEGG orthologs, so not all of it need apply to this organism.

## Reactions
* Digalactosylceramide => Galactosylceramide. Digalactosylceramide + H2O <=> Galactosylceramide + D-Galactose (R04019, EC 3.2.1.22). Catalysed by alpha-galactosidase: galA (SCHIN_v1c09860).
* alpha-D-Galactosyl-(1->4)-beta-D-galactosyl-(1->4)-beta-D-glucosyl-(1<->1)-ceramide => Lactosylceramide. alpha-D-Galactosyl-(1->4)-beta-D-galactosyl-(1->4)-beta-D-glucosyl-(1<->1)-ceramide + H2O <=> D-Galactose + Lactosylceramide (R03618, EC 3.2.1.22). Catalysed by alpha-galactosidase: galA.

This pathway is Sphingolipid metabolism - Spiroplasma chinense.
KEGG pathway schi00600
Class: Metabolism > Lipid metabolism
